Sulfur relay system - Meiothermus taiwanensis
KEGG pathway mtai04122
Organism: Meiothermus taiwanensis (Prokaryotes > Bacteria > Deinococcota > Meiothermus)
Derived from the reference map by orthology, which does not show that the pathway is active here.
Class: Genetic Information Processing > Folding, sorting and degradation

[Interactions and regulation (reference wiring, genes placed by orthology)]
- Mtai_v1c13660 [iscS] activates Mtai_v1c01380 [TST]/Mtai_v1c26790 [TST]/Mtai_v1c06730 [TST].
- Mtai_v1c00830 [moaX] binds Mtai_v1c12290 [moeB].
- Mtai_v1c00830 [moaX] activates Mtai_v1c00830 [moaX].
- Mtai_v1c13660 [iscS] activates Mtai_v1c12290 [moeB].

[Genes]
- Mtai_v1c13660: cysteine desulfurase [K04487; EC 2.8.1.7]
- Mtai_v1c01380: hypothetical protein [K01011; EC 2.8.1.1, 2.8.1.2]
- Mtai_v1c26790: hypothetical protein [K01011; EC 2.8.1.1, 2.8.1.2]
- Mtai_v1c06730: thiosulfate sulfurtransferase [K01011; EC 2.8.1.1, 2.8.1.2]
- Mtai_v1c05720: tRNA(5-methylaminomethyl-2-thiouridylate)-methyl transferase [K00566; EC 2.8.1.13]
- Mtai_v1c25860: molybdenum cofactor biosynthesis protein A [K03639; EC 4.1.99.22]
- Mtai_v1c00830: molybdopterin converting factor, subunit 1 [K21142; EC 2.8.1.12]
- Mtai_v1c12290: UBA/THIF-type NAD/FAD binding protein [K21029; EC 2.7.7.80]
- Mtai_v1c19600: molybdenum cofactor biosynthesis protein C [K03637; EC 4.6.1.17]
- Mtai_v1c01590: hypothetical protein [K03831; EC 2.7.7.75]
- moaB (Mtai_v1c03590): molybdenum cofactor biosynthesis protein B [K03638; EC 2.7.7.75]
- thiS (Mtai_v1c09440): sulfur carrier protein [K03154]
